A KEGG organism pathway
Organism: Abyssalbus ytuae (Prokaryotes > Bacteria > Bacteroidota > Abyssalbus)
Derived from the reference map by orthology, which does not show that the pathway is active here.

Reaction sequence 1 (genes listed for only part of it):
(1) L-Glutamate => N-Acetyl-L-glutamate. Reaction R00259. No gene is listed for this step.
(2) N-Acetyl-L-glutamate => N-Acetyl-L-glutamate 5-phosphate. ATP + N-Acetyl-L-glutamate <=> ADP + N-Acetyl-L-glutamate 5-phosphate (R02649, EC 2.7.2.8). Catalysed by acetylglutamate kinase: argB (MQE35_00230).
(3) N-Acetyl-L-glutamate 5-phosphate => N-Acetyl-L-glutamate 5-semialdehyde. N-Acetyl-L-glutamate 5-semialdehyde + Orthophosphate + NADP+ <=> N-Acetyl-L-glutamate 5-phosphate + NADPH + H+ (R03443, EC 1.2.1.38). Catalysed by N-acetyl-gamma-glutamyl-phosphate reductase: argC (MQE35_00210).
(4) N-Acetyl-L-glutamate 5-semialdehyde => N-Acetylornithine. N-Acetylornithine + 2-Oxoglutarate <=> N-Acetyl-L-glutamate 5-semialdehyde + L-Glutamate (R02283, EC 2.6.1.11). Catalysed by acetylornithine/N-succinyldiaminopimelate aminotransferase: MQE35_00215, MQE35_02510.
(5) N-Acetylornithine + Carbamoyl phosphate => N-Acetyl-L-citrulline. Reaction R07245. No gene is listed for this step.
(6) N-Acetyl-L-citrulline => L-Citrulline. N-Acetyl-L-citrulline + H2O <=> Acetate + L-Citrulline (R09107, EC 3.5.1.16). Catalysed by acetylornithine deacetylase: MQE35_00235.
(7) L-Citrulline + L-Aspartate => N-(L-Arginino)succinate. ATP + L-Citrulline + L-Aspartate <=> AMP + Diphosphate + N-(L-Arginino)succinate (R01954, EC 6.3.4.5). Catalysed by argininosuccinate synthase: argG (MQE35_00205).
(8) N-(L-Arginino)succinate => L-Arginine + Fumarate. N-(L-Arginino)succinate <=> Fumarate + L-Arginine (R01086, EC 4.3.2.1). Catalysed by argininosuccinate lyase: argH (MQE35_00240).

Reaction sequence 2 (genes listed for only part of it):
(1) Ammonia => L-Glutamine. ATP + L-Glutamate + Ammonia <=> ADP + Orthophosphate + L-Glutamine (R00253, EC 6.3.1.2). Catalysed by glutamine synthetase: MQE35_13525, MQE35_13530.
(2) L-Glutamine => Carbamoyl phosphate. 2 ATP + L-Glutamine + HCO3- + H2O <=> 2 ADP + Orthophosphate + L-Glutamate + Carbamoyl phosphate (R00575, EC 6.3.5.5). Catalysed by carbamoyl-phosphate synthase large subunit: carB (MQE35_02755), MQE35_15185; carbamoyl-phosphate synthase small subunit: carA (MQE35_11775).
(3) Carbamoyl phosphate => L-Citrulline. Reaction R01398. No gene is listed for this step.
(4) L-Citrulline => N-(L-Arginino)succinate. Reaction R01954 (argG), as in step 7 of reaction sequence 1.
(5) N-(L-Arginino)succinate => L-Arginine. Reaction R01086 (argH), as in step 8 of reaction sequence 1.
(6) L-Arginine => CO2 + Ammonia. Reaction R13308. No gene is listed for this step.

Further reactions:
* N-Acetylornithine => L-Ornithine. N-Acetylornithine + H2O <=> Acetate + L-Ornithine (R00669, EC 3.5.1.16). Catalysed by acetylornithine deacetylase: MQE35_00235.
* L-Glutamate <=> Ammonia. L-Glutamate + NADP+ + H2O <=> 2-Oxoglutarate + Ammonia + NADPH + H+ (R00248, EC 1.4.1.4). Catalysed by glutamate dehydrogenase (NADP+): gdhA (MQE35_07605).
* L-Glutamine => Ammonia. L-Glutamine + H2O <=> L-Glutamate + Ammonia (R00256, EC 3.5.1.2, 6.3.5.5). Catalysed by glutaminase: MQE35_14885; carbamoyl-phosphate synthase large subunit: carB, MQE35_15185; carbamoyl-phosphate synthase small subunit: carA.
* 2-Oxoglutarate => L-Glutamate. L-Aspartate + 2-Oxoglutarate <=> Oxaloacetate + L-Glutamate (R00355, EC 2.6.1.1). Catalysed by aspartate aminotransferase: MQE35_03585, MQE35_14790.

This pathway is Arginine biosynthesis - Abyssalbus ytuae.
KEGG pathway fbm00220
Class: Metabolism > Amino acid metabolism
